EMBL GEMs Sanguibacteroides justesenii OUH 308042: Lipids
Organism: Sanguibacteroides justesenii OUH 308042
5 reactions and 4 genes.
The model file names no subsystems; reactions are grouped by the subsystem or pathway that their identifiers have in BiGG, VMH, KEGG or MetaCyc, so a group may be only a fragment of its pathway.

1. Acetyl CoA C acyltransferase  decanoyl CoA (ACACT5r_1), EC 2.3.1.16
   Acetyl-CoA + Decanoyl CoA ⇌ 3-Oxododecanoyl-CoA + CoA  (cytosol)

2. Acetyl CoA C acyltransferase  dodecanoyl CoA (ACACT6r_1)
   Acetyl-CoA + Dodecanoyl CoA n C120CoA ⇌ 3-Oxotetradecanoyl-CoA + CoA  (cytosol)

3. Acyl CoA dehydrogenase  decanoyl CoA (ACOAD4_1), EC 1.1.1, 1.3.99.3
   NAD+ + Decanoyl CoA ⇌ Trans-Dec-2-enoyl-CoA + H+ + NADH  (cytosol)
   Genes: WP_041502658.1 or WP_041502900.1

4. Acyl CoA dehydrogenase  dodecanoyl CoA (ACOAD5_1)
   NAD+ + Dodecanoyl CoA n C120CoA ⇌ H+ + NADH + Trans Dodec 2 enoyl CoA  (cytosol)
   Genes: WP_041502658.1 or WP_041502900.1

5. B-ketoacyl synthetase (n-C14:0) (KAS2), EC 2.3.1.41
   Acetyl-CoA + 17 H+ + 6 Malonyl-CoA + 12 NADPH → 6 CO2 + 7 CoA + 5 H2O + 12 NADP+ + Tetradecanoate (n-C14:0)  (cytosol)
   Genes: WP_041503300.1 and WP_041505291.1